Phosphatidylglycerol biosynthesis in Helicobacter anseris

Class: Phospholipid metabolism. Proteins placed by automatic annotation (unreviewed entries).

Other members. Genes: CQA57_04775 (A0A3D8J8A1)
